UDP-alpha-D-glucuronate biosynthesis in Salirhabdus euzebyi

Class: Nucleotide-sugar biosynthesis. Proteins placed by automatic annotation (unreviewed entries).

Sub-pathway: UDP-alpha-D-glucuronate from UDP-alpha-D-glucose
Step 1 of 1: UDP-glucose 6-dehydrogenase (EC 1.1.1.22). Genes: HNQ94_003007 (A0A841Q7Y6)
  UDP-alpha-D-glucose + 2 NAD(+) + H2O = UDP-alpha-D-glucuronate + 2 NADH + 3 H(+) [RHEA:23596]
